A KEGG organism pathway
Organism: Diaphorobacter ruginosibacter (Prokaryotes > Bacteria > Betaproteobacteria > Diaphorobacter)
The steps and any description are KEGG's general ones. This genome's genes are matched to them by orthology.
Only part of this genome's gene assignments is listed here.

Interactions and regulation (reference wiring, genes placed by orthology):
- Key: -> activation, -| inhibition, => induced expression, =| repressed expression, --- binding, -+- dissociation, ..> indirect effect, -/- lost interaction, ... state change.
- cheD -> H9K76_01720 [mcp]
- H9K76_22760 [cheR] -> H9K76_01720 [mcp] (methylation, inhibition)
- H9K76_22770 [cheB] -> H9K76_01720 [mcp] (demethylation, inhibition)

Genes:
- H9K76_22760: methyltransferase domain-containing protein [K00575; EC 2.1.1.80]
- H9K76_01720: HAMP domain-containing protein [K03406]
- cheD (H9K76_22765): chemotaxis protein CheD [K03411; EC 3.5.1.44]
- H9K76_22770: chemotaxis response regulator protein-glutamate methylesterase [K03412; EC 3.1.1.61, 3.5.1.44]

This pathway is Bacterial chemotaxis - Diaphorobacter ruginosibacter.
KEGG pathway drg02030
Class: Cellular Processes > Cell motility

Chemotaxis is the process by which cells sense chemical gradients in their environment and then move towards more favorable conditions. In chemotaxis, events at the receptors control autophosphorylation of the CheA histidine kinase, and the phosphohistidine is the substrate for the response regulator CheY, which catalyzes the transfer of the phosphoryl group to a conserved aspartate. The resulting CheY-P can interact with the switch mechanism in the motor. This interaction causes a change in behavior, such as in direction or speed of rotation of flagella.
